A KEGG organism pathway
Organism: Ochrobactrum sp. MT180101 (Prokaryotes > Bacteria > Alphaproteobacteria > Ochrobactrum)
Derived from the reference map by orthology, which does not show that the pathway is active here.

## Reactions
- 1D-myo-Inositol 3-phosphate => myo-Inositol. 1D-myo-Inositol 3-phosphate + H2O <=> myo-Inositol + Orthophosphate (R01187, EC 3.1.3.25). Catalysed by myo-inositol-1(or 4)-monophosphatase: HGK82_10085, HGK82_18340, HGK82_21675.
- Inositol 1-phosphate => myo-Inositol. Inositol 1-phosphate + H2O <=> myo-Inositol + Orthophosphate (R01185, EC 3.1.3.25). Catalysed by myo-inositol-1(or 4)-monophosphatase: HGK82_10085, HGK82_18340, HGK82_21675.
- myo-Inositol <=> 2,4,6/3,5-Pentahydroxycyclohexanone. myo-Inositol + NAD+ <=> 2,4,6/3,5-Pentahydroxycyclohexanone + NADH + H+ (R01183, EC 1.1.1.18). Catalysed by myo-inositol 2-dehydrogenase / D-chiro-inositol 1-dehydrogenase: iolG (HGK82_21640).
- 2,4,6/3,5-Pentahydroxycyclohexanone <=> 3D-3,5/4-Trihydroxycyclohexane-1,2-dione. 2,4,6/3,5-Pentahydroxycyclohexanone <=> 3D-3,5/4-Trihydroxycyclohexane-1,2-dione + H2O (R02782, EC 4.2.1.44). Catalysed by inosose dehydratase: iolE (HGK82_21660).
- 3D-3,5/4-Trihydroxycyclohexane-1,2-dione => 5-Deoxy-D-glucuronate. 3D-3,5/4-Trihydroxycyclohexane-1,2-dione + H2O <=> 5-Deoxy-D-glucuronate (R08603, EC 3.7.1.22). Catalysed by 3D-(3,5/4)-trihydroxycyclohexane-1,2-dione acylhydrolase (decyclizing): iolD (HGK82_21655).
- 5-Deoxy-D-glucuronate <=> 2-Deoxy-5-keto-D-gluconic acid (R08503, EC 5.3.1.30). Catalysed by 5-deoxy-glucuronate isomerase: iolB (HGK82_21665).
- 2-Deoxy-5-keto-D-gluconic acid => 2-Deoxy-5-keto-D-gluconic acid 6-phosphate. 2-Deoxy-5-keto-D-gluconic acid + ATP <=> 2-Deoxy-5-keto-D-gluconic acid 6-phosphate + ADP (R05661, EC 2.7.1.92). Catalysed by 5-dehydro-2-deoxygluconokinase: iolC (HGK82_21650).
- 3-Oxopropanoate => Acetyl-CoA. 3-Oxopropanoate + CoA + NAD+ <=> Acetyl-CoA + CO2 + NADH + H+ (R00705, EC 1.2.1.18, 1.2.1.27). Catalysed by malonate-semialdehyde dehydrogenase (acetylating) / methylmalonate-semialdehyde dehydrogenase: HGK82_10705.
- 3-Oxopropanoate => Acetyl-CoA. 3-Oxopropanoate + CoA + NADP+ <=> Acetyl-CoA + CO2 + NADPH + H+ (R00706, EC 1.2.1.18). Catalysed by malonate-semialdehyde dehydrogenase (acetylating) / methylmalonate-semialdehyde dehydrogenase: HGK82_10705.
- Glycerone phosphate => D-Glyceraldehyde 3-phosphate. D-Glyceraldehyde 3-phosphate <=> Glycerone phosphate (R01015, EC 5.3.1.1). Catalysed by triosephosphate isomerase (TIM): HGK82_05655.
- myo-Inositol 4-phosphate => myo-Inositol. myo-Inositol 4-phosphate + H2O <=> myo-Inositol + Orthophosphate (R01186, EC 3.1.3.25). Catalysed by myo-inositol-1(or 4)-monophosphatase: HGK82_10085, HGK82_18340, HGK82_21675.
- 1D-chiro-Inositol <=> 1-Keto-D-chiro-inositol. 1D-chiro-Inositol + NAD+ <=> 1-Keto-D-chiro-inositol + NADH + H+ (R09951, EC 1.1.1.369). Catalysed by myo-inositol 2-dehydrogenase / D-chiro-inositol 1-dehydrogenase: iolG.

## Compounds on the reference map, across all species
Acetyl-CoA; D-Glucose 6-phosphate; Glycerone phosphate; D-Glyceraldehyde 3-phosphate; myo-Inositol; D-Glucuronate; 3-Oxopropanoate; D-Tagaturonate; 1,2-Diacyl-sn-glycerol; 2,4,6/3,5-Pentahydroxycyclohexanone; Inositol 1-phosphate; 1-Phosphatidyl-D-myo-inositol; Phytic acid; 1D-myo-Inositol 1,4-bisphosphate; 1D-myo-Inositol 1,3,4-trisphosphate; D-myo-Inositol 1,4,5-trisphosphate; 1D-myo-Inositol 1,3,4,5-tetrakisphosphate; 1-Phosphatidyl-1D-myo-inositol 4-phosphate; 1D-myo-Inositol 1,3,4,5,6-pentakisphosphate; myo-Inositol 4-phosphate; D-Bornesitol; L-Bornesitol; 1D-myo-Inositol 3-phosphate; D-myo-Inositol 1,3-bisphosphate; D-myo-Inositol 3,4-bisphosphate; 3D-3,5/4-Trihydroxycyclohexane-1,2-dione; 1D-myo-Inositol 1,3,4,6-tetrakisphosphate; 1D-myo-Inositol 3,4,5,6-tetrakisphosphate; 1-Phosphatidyl-1D-myo-inositol 3-phosphate; D-myo-Inositol 1,2,4,5,6-pentakisphosphate; Inositol 1,2,3,5,6-pentakisphosphate; 1-Phosphatidyl-D-myo-inositol 4,5-bisphosphate; Phosphatidylinositol-3,4,5-trisphosphate; scyllo-Inositol; 2-Deoxy-5-keto-D-gluconic acid; 2-Deoxy-5-keto-D-gluconic acid 6-phosphate; 1-Phosphatidyl-1D-myo-inositol 3,4-bisphosphate; 1D-myo-Inositol 1,4,5,6-tetrakisphosphate; 1-Phosphatidyl-1D-myo-inositol 3,5-bisphosphate; 1-Phosphatidyl-1D-myo-inositol 5-phosphate; 5-Deoxy-D-glucuronate; CDP-1L-myo-inositol; Bis(1L-myo-inositol)-3,1'-phosphate 1-phosphate; 1D-chiro-Inositol; 1-Keto-D-chiro-inositol; 3-Dehydro-scyllo-inosose; 5-Dehydro-L-gluconate

Name of this pathway: Inositol phosphate metabolism - Ochrobactrum sp. MT180101
KEGG pathway ocr00562
Class: Metabolism > Carbohydrate metabolism

## Related pathways
- Glycolysis / Gluconeogenesis; Citrate cycle (TCA cycle); Pentose and glucuronate interconversions; Glycerophospholipid metabolism
